Valine, leucine and isoleucine degradation in Wansuia hejianensis
Subsystem of 2763667.3 (emmamglass/ProbioticsAndWomensHealth), a genome-scale metabolic model of Wansuia hejianensis. It holds 16 reactions and 10 genes.
The model file names no subsystems; reactions are grouped by the subsystem or pathway that their identifiers have in BiGG, VMH, KEGG or MetaCyc, so a group may be only a fragment of its pathway.
Gene identifiers with a prefix, such as csci:HDCHBGLK_03393, appear to be sequence matches in KEGG and can belong to other species.

1. Valine Transaminase (rxn38055_c), EC 2.6.1.42, 2.6.1.6
   L-Valine + 2-Oxoglutarate <-> 3-Methyl-2-oxobutanoate + L-Glutamate  (cytosol)
   Genes: csci:HDCHBGLK_03393

2. Isoleucine Transaminase (rxn38053_c), EC 2.6.1.42
   L-Isoleucine + 2-Oxoglutarate <-> 3MOP + L-Glutamate  (cytosol)
   Genes: csci:HDCHBGLK_03393

3. BRANCHED-CHAINAMINOTRANSFERLEU-RXN (rxn38054_c), EC 2.6.1.42, 2.6.1.6, 2.6.1.67
   L-Leucine + 2-Oxoglutarate <-> 4MOP + L-Glutamate  (cytosol)
   Genes: csci:HDCHBGLK_03393

4. 3-methyl-2-oxobutanoate dehydrogenase, 4-Methyl-2-oxopentanoate transforming (rxn35554_c), EC 1.2.4.4
   TPP + H+ + 4MOP <-> 3-Methyl-1-hydroxybutyl-TPP + CO2  (cytosol)
   Genes: sta:STHERM_c19760

5. 3-methyl-2-oxobutanoate dehydrogenase, 3-Methyl-2-oxopentanoate transforming (rxn35553_c), EC 1.2.4.4
   TPP + H+ + 3MOP <-> 2-Methyl-1-hydroxybutyl-TPP + CO2  (cytosol)
   Genes: sta:STHERM_c19760

6. 3-methyl-2-oxobutanoate dehydrogenase (rxn35549_c), EC 1.2.4.4
   TPP + H+ + 3-Methyl-2-oxobutanoate <-> CO2 + 2-Methyl-1-hydroxypropyl-TPP  (cytosol)
   Genes: sta:STHERM_c19760

7. 3-methyl-2-oxobutanoate dehydrogenase, 2-Methyl-1-hydroxypropyl-ThPP transforming (rxn35551_c), EC 1.2.4.4
   2-Methyl-1-hydroxypropyl-TPP + Lipoamide <-> TPP + S-(2-Methylpropionyl)-dihydrolipoamide  (cytosol)
   Genes: sta:STHERM_c19760

8. Methylmalonyl-Coa Epimerase (rxn01996_c), EC 5.1.99.1
   L-methylmalonyl-CoA <-> D-methylmalonyl-CoA  (cytosol)
   Genes: frp:AX769_17625

9. Isovaleryl-Coa Dehydrogenase (rxn27956_c), EC 1.3.8.4, 1.3.99.10, 1.3.99.3
   Isovaleryl-CoA + FAD <-> Dimethylacryloyl-CoA + FADH2  (cytosol)
   Genes: boz:DBV39_08730

10. Enoyl-Coa Hydratase, 3-Hydroxyisovaleryl-Coa Forming (rxn35541_c), EC 4.2.1.17
   H2O + Dimethylacryloyl-CoA <-> 3-Hydroxyisovaleryl-CoA  (cytosol)
   Genes: dex:HWD60_13890

11. 3-Hydroxy-2-methylpropanoate:NAD+ oxidoreductase (rxn35544_c), EC 1.1.1.31, 1.1.1.35
   (2R)-3-hydroxy-2-methylpropanoate + NAD <-> (2S)-2-methyl-3-oxopropanoate + NADH + H+  (cytosol)
   Genes: selo:AXE86_00975

12. Methylmalonate-Semialdehyde Dehydrogenase (Acylating) (rxn35548_c), EC 1.2.1.27
   NAD + CoA + (2S)-2-methyl-3-oxopropanoate <-> NADH + CO2 + Propionyl-CoA  (cytosol)
   Genes: blab:EYS05_07440

13. Propionyl-Coa Carboxylase (rxn20619_c), EC 6.4.1.3
   ATP + Propionyl-CoA + H2CO3 -> ADP + Phosphate + H+ + D-methylmalonyl-CoA  (cytosol)
   Genes: ren:EF513_02060

14. (S)-3-Hydroxyisobutyryl-CoA hydro-lyase (rxn02949_c), EC 4.2.1.17
   Methacrylyl-CoA + H2O <-> (S)-3-Hydroxyisobutyryl-CoA  (cytosol)
   Genes: dex:HWD60_13890

15. Unsaturated Acyl-Coa Hydratase (rxn37861_c), EC 4.2.1.17
   2-methyl-3-hydroxy-butyryl-CoA <-> Tiglyl-CoA + H2O  (cytosol)
   Genes: dex:HWD60_13890

16. (S)-Methylmalonate semialdehyde:NAD+ oxidoreductase (rxn32720_c), EC 1.2.1.3
   H2O + NAD + 3-Oxo-2-methylpropanoate <-> Methylmalonate + NADH + 2 H+  (cytosol)
   Genes: rum:CK1_37570 or cpor:BED41_00575

Genes: csci:HDCHBGLK_03393, frp:AX769_17625, boz:DBV39_08730, selo:AXE86_00975, ren:EF513_02060, dex:HWD60_13890, blab:EYS05_07440, rum:CK1_37570, cpor:BED41_00575, sta:STHERM_c19760